One subsystem of EMBL GEMs Nitratireductor basaltis RR3 28, a genome-scale metabolic model of Nitratireductor basaltis RR3 28: 4 reactions and 3 genes.
The model file names no subsystems; reactions are grouped by the subsystem or pathway that their identifiers have in BiGG, VMH, KEGG or MetaCyc, so a group may be only a fragment of its pathway.

reaction | equation | compartment | EC | gene rule | PMID
Adenylate kinase (d form) | DAMP + DATP <-> 2 DADP | cytosol | - | WP_075996204.1 | -
Adenylate kinase | CMP + CTP <-> 2 CDP | cytosol | - | WP_075996204.1 | -
Adenylate kinase | CTP + DCMP <-> CDP + DCDP | cytosol | - | WP_075996204.1 | -
Sulfate adenylyltransferase | ATP + H+ + Sulfate -> Adenosine 5'-phosphosulfate + Diphosphate | cytosol | 2.7.7.4 | WP_075997198.1 and WP_075998142.1 | -

Genes: WP_075996204.1, WP_075997198.1, WP_075998142.1

Subsystem: Nucleotides